L-isoleucine biosynthesis in Pseudorhodobacter turbinis

Class: Amino-acid biosynthesis. Proteins placed by automatic annotation (unreviewed entries).

Sub-pathway: 2-oxobutanoate from L-threonine
Step 1 of 1: threonine ammonia-lyase (EC 4.3.1.19). Genes: ilvA (EOK75_08665, A0A4P8EGF9)
  L-threonine = 2-oxobutanoate + NH4(+) [RHEA:22108]

Sub-pathway: 2-oxobutanoate from pyruvate
Step 1 of 3: (R)-citramalate synthase (EC 2.3.3.21). Genes: EOK75_02670 (A0A4P8ED13)
  pyruvate + acetyl-CoA + H2O = (3R)-citramalate + CoA + H(+) [RHEA:19045]

Sub-pathway: L-isoleucine from 2-oxobutanoate
Step 1 of 4: acetolactate synthase (EC 2.2.1.6). Genes: EOK75_13865 (A0A4P8EIU2), ilvN (EOK75_13870, A0A4P8EIW1)
  2 pyruvate + H(+) = (2S)-2-acetolactate + CO2 [RHEA:25249]
Step 2 of 4: ketol-acid reductoisomerase (NADP(+)) (EC 1.1.1.86); ketol-acid reductoisomerase [NAD(P)(+)] (EC 1.1.1.383). Genes: ilvC (EOK75_14430, A0A4P8EJ44)
  (2R)-2,3-dihydroxy-3-methylbutanoate + NADP(+) = (2S)-2-acetolactate + NADPH + H(+) [RHEA:22068]
  (2R,3R)-2,3-dihydroxy-3-methylpentanoate + NADP(+) = (S)-2-ethyl-2-hydroxy-3-oxobutanoate + NADPH + H(+) [RHEA:13493]
Step 3 of 4: dihydroxy-acid dehydratase (EC 4.2.1.9). Genes: ilvD (EOK75_10995, A0A4P8EH11)
  (2R,3R)-2,3-dihydroxy-3-methylpentanoate = (S)-3-methyl-2-oxopentanoate + H2O [RHEA:27694]
  (2R)-2,3-dihydroxy-3-methylbutanoate = 3-methyl-2-oxobutanoate + H2O [RHEA:24809]
Step 4 of 4: branched-chain-amino-acid transaminase (EC 2.6.1.42). Genes: ilvE (EOK75_07675, A0A4P8EFI2)
  L-isoleucine + 2-oxoglutarate = (S)-3-methyl-2-oxopentanoate + L-glutamate [RHEA:24801]
  L-valine + 2-oxoglutarate = 3-methyl-2-oxobutanoate + L-glutamate [RHEA:24813]
  L-leucine + 2-oxoglutarate = 4-methyl-2-oxopentanoate + L-glutamate [RHEA:18321]
